A KEGG organism pathway
Organism: Geobacillus thermoleovorans KCTC 3570 (Prokaryotes > Bacteria > Bacilli > Geobacillus)
Derived from the reference map by orthology, which does not show that the pathway is active here.

Reaction sequence 1
1) L-Aspartate => Iminoaspartate. L-Aspartate + Oxygen <=> Iminoaspartate + Hydrogen peroxide (R00481, EC 1.4.3.16). Catalysed by L-aspartate oxidase: GT3570_12740.
2) Iminoaspartate => Quinolinate. Quinolinate + 2 H2O + Orthophosphate <=> Iminoaspartate + Glycerone phosphate (R04292, EC 2.5.1.72). Catalysed by quinolinate synthase: GT3570_12730.
3) Quinolinate => Nicotinate D-ribonucleotide. Nicotinate D-ribonucleotide + Diphosphate + CO2 <=> Quinolinate + 5-Phospho-alpha-D-ribose 1-diphosphate (R03348, EC 2.4.2.19). Catalysed by nicotinate-nucleotide pyrophosphorylase (carboxylating): GT3570_12735.
4) Nicotinate D-ribonucleotide <=> Deamino-NAD+. ATP + Nicotinate D-ribonucleotide <=> Diphosphate + Deamino-NAD+ (R03005, EC 2.7.7.18). Catalysed by nicotinate-nucleotide adenylyltransferase: GT3570_12235.
5) Deamino-NAD+ => NAD+. ATP + Deamino-NAD+ + Ammonia <=> AMP + Diphosphate + NAD+ (R00189, EC 6.3.1.5). Catalysed by NAD+ synthase: GT3570_12715.

Further reactions
  Nicotinate D-ribonucleotide <=> Nicotinate. Nicotinate D-ribonucleotide + Diphosphate + ADP + Orthophosphate <=> Nicotinate + 5-Phospho-alpha-D-ribose 1-diphosphate + ATP + H2O + H+ (R01724, EC 6.3.4.21). Catalysed by nicotinate phosphoribosyltransferase: GT3570_08665.
  Nicotinate D-ribonucleotide => Nicotinate D-ribonucleoside. Nicotinate D-ribonucleotide + H2O <=> Nicotinate D-ribonucleoside + Orthophosphate (R03346, EC 3.1.3.5). Catalysed by 5'-nucleotidase: GT3570_08425, GT3570_14575.
  Nicotinate D-ribonucleoside <=> Nicotinate. Nicotinate D-ribonucleoside + Orthophosphate <=> Nicotinate + alpha-D-Ribose 1-phosphate + H+ (R02295, EC 2.4.2.1). Catalysed by purine-nucleoside phosphorylase: GT3570_11025; purine-nucleoside phosphorylase: GT3570_07620.
  Nicotinamide D-ribonucleotide <=> NAD+. ATP + Nicotinamide D-ribonucleotide <=> Diphosphate + NAD+ (R00137, EC 2.7.7.18). Catalysed by nicotinate-nucleotide adenylyltransferase: GT3570_12235.
  NAD+ => NADP+. ATP + NAD+ <=> ADP + NADP+ (R00104, EC 2.7.1.23). Catalysed by NAD+ kinase: ppnK (GT3570_04050), ppnK (GT3570_13665).
  NAD+ => Nicotinamide. NAD+ + Histone N6-acetyl-L-lysine + H2O <=> Nicotinamide + Histone-L-lysine + O-Acetyl-ADP-ribose + H+ (R10633, EC 2.3.1.286). Catalysed by NAD-dependent protein deacetylase/lipoamidase: GT3570_06890, GT3570_07965.
  NAD+ => Nicotinamide. NAD+ + Protein N6-acetyl-L-lysine + H2O <=> Nicotinamide + Protein lysine + O-Acetyl-ADP-ribose + H+ (R10634, EC 2.3.1.286). Catalysed by NAD-dependent protein deacetylase/lipoamidase: GT3570_06890, GT3570_07965.
  Nicotinamide D-ribonucleotide => Nicotinamide-beta-riboside. Nicotinamide D-ribonucleotide + H2O <=> Nicotinamide-beta-riboside + Orthophosphate (R02323, EC 3.1.3.5). Catalysed by 5'-nucleotidase: GT3570_08425, GT3570_14575.
  Nicotinamide-beta-riboside <=> Nicotinamide. Nicotinamide-beta-riboside + Orthophosphate <=> Nicotinamide + alpha-D-Ribose 1-phosphate (R02294, EC 2.4.2.1). Catalysed by purine-nucleoside phosphorylase: GT3570_11025; purine-nucleoside phosphorylase: GT3570_07620.

The pathway described above: Nicotinate and nicotinamide metabolism - Geobacillus thermoleovorans KCTC 3570
KEGG pathway gtk00760
Class: Metabolism > Metabolism of cofactors and vitamins

Modules complete in this genome
  NAD biosynthesis, aspartate => quinolinate => NAD (M00115)
